N-acetylmuramate degradation in Paenibacillus aquistagni

Class: Amino-sugar metabolism. Proteins placed by automatic annotation (unreviewed entries).

Member: N-acetylmuramic acid 6-phosphate etherase (EC 4.2.1.126). Genes: murQ (SAMN06295960_4970, A0A1X7M2G9)
  N-acetyl-D-muramate 6-phosphate + H2O = N-acetyl-D-glucosamine 6-phosphate + (R)-lactate [RHEA:26410]
